# DNA damage response > mismatch repair (MMR) > MLH1-PMS1 heterodimer > component PMS1

Organism: Marchantia polymorpha
Source: MapMan bin assignment (PLAZA 5.0)

Genes assigned to this bin (1):
- Mapoly0103s0058

Identifier: 14.7.2.2
Parent bin: DNA damage response > mismatch repair (MMR) > MLH1-PMS1 heterodimer
